Pathway: Propanoate metabolism - Mustela putorius furo (domestic ferret)
KEGG pathway mpuf00640
Organism: Mustela putorius furo (domestic ferret) (Eukaryotes > Animals > Mammals > Carnivora)
Projected from a reference pathway through KEGG orthologs, so not all of it need apply to this organism.
Class: Metabolism > Carbohydrate metabolism

Propanoyl-CoA metabolism, propanoyl-CoA => succinyl-CoA (module M00741, complete in this genome):
Step 1: Propanoyl-CoA => (S)-Methylmalonyl-CoA. ATP + Propanoyl-CoA + HCO3- <=> ADP + Orthophosphate + (S)-Methylmalonyl-CoA (R01859, EC 6.4.1.3). Catalysed by propionyl-CoA carboxylase alpha subunit: PCCA (101692312); propionyl-CoA carboxylase beta subunit: PCCB (101694429).
Step 2: (S)-Methylmalonyl-CoA <=> (R)-Methylmalonyl-CoA. (R)-Methylmalonyl-CoA <=> (S)-Methylmalonyl-CoA (R02765, EC 5.1.99.1). Catalysed by methylmalonyl-CoA/ethylmalonyl-CoA epimerase: MCEE (101675426).
Step 3: (R)-Methylmalonyl-CoA <=> Succinyl-CoA (R00833, EC 5.4.99.2). Catalysed by methylmalonyl-CoA mutase: MMUT (101678165).

Malonate semialdehyde pathway, propanoyl-CoA => acetyl-CoA (module M00013, partly present):
Step 1: Propanoyl-CoA <=> Propenoyl-CoA. Electron-transferring flavoprotein + Propanoyl-CoA <=> Reduced electron-transferring flavoprotein + Propenoyl-CoA (R04432, EC 1.3.8.1). Catalysed by butyryl-CoA dehydrogenase: ACADS (101683366). Alternatively: Propanoyl-CoA + Oxygen <=> Propenoyl-CoA + Hydrogen peroxide (R12356, EC 1.3.3.6). Catalysed by acyl-CoA oxidase: ACOX1 (101670505), ACOX3 (101674679).
Step 2: Propenoyl-CoA <=> 3-Hydroxypropionyl-CoA. 3-Hydroxypropionyl-CoA <=> Propenoyl-CoA + H2O (R03045, EC 4.2.1.17). Catalysed by enoyl-CoA hydratase: ECHS1 (101688396); enoyl-CoA hydratase / 3-hydroxyacyl-CoA dehydrogenase / 3,2-trans-enoyl-CoA isomerase: EHHADH (101685945); enoyl-CoA hydratase / long-chain 3-hydroxyacyl-CoA dehydrogenase: HADHA (101690570).
Step 3: 3-Hydroxypropionyl-CoA => 3-Hydroxypropanoate. 3-Hydroxypropanoate + CoA <=> 3-Hydroxypropionyl-CoA + H2O (R03158, EC 3.1.2.4). Catalysed by 3-hydroxyisobutyryl-CoA hydrolase: HIBCH (101680208).
Step 4: 3-Hydroxypropanoate <=> 3-Oxopropanoate. Reaction R01608. No gene is listed for this step.
Step 5: 3-Oxopropanoate => Acetyl-CoA. 3-Oxopropanoate + CoA + NAD+ <=> Acetyl-CoA + CO2 + NADH + H+ (R00705, EC 1.2.1.18, 1.2.1.27). Catalysed by malonate-semialdehyde dehydrogenase (acetylating) / methylmalonate-semialdehyde dehydrogenase: ALDH6A1 (101674943). Alternatively: 3-Oxopropanoate + CoA + NADP+ <=> Acetyl-CoA + CO2 + NADPH + H+ (R00706, EC 1.2.1.18). Catalysed by malonate-semialdehyde dehydrogenase (acetylating) / methylmalonate-semialdehyde dehydrogenase: ALDH6A1.

Further reactions:
  Propanoyl-CoA <=> Propionyladenylate. Propionyladenylate + CoA <=> AMP + Propanoyl-CoA (R00926, EC 6.2.1.1, 6.2.1.17). Catalysed by acetyl-CoA synthetase: ACSS1 (101670435), ACSS2 (101672953); propionyl-CoA synthetase: ACSS3 (101680079).
  Propionyladenylate <=> Propanoate. ATP + Propanoate <=> Diphosphate + Propionyladenylate (R01354, EC 6.2.1.1, 6.2.1.17). Catalysed by acetyl-CoA synthetase: ACSS1, ACSS2; propionyl-CoA synthetase: ACSS3.
  Thiamin diphosphate + 2-Oxobutanoate => 2-(alpha-Hydroxypropyl)thiamine diphosphate. 2-Oxobutanoate + Thiamin diphosphate <=> 2-(alpha-Hydroxypropyl)thiamine diphosphate + CO2 (R10996, EC 1.2.4.4). Catalysed by 2-oxoisovalerate dehydrogenase E1 component subunit alpha: BCKDHA (101692241); 2-oxoisovalerate dehydrogenase E1 component subunit beta: BCKDHB (101677860).
  2-(alpha-Hydroxypropyl)thiamine diphosphate + Enzyme N6-(lipoyl)lysine <=> Enzyme N6-(S-propyldihydrolipoyl)lysine + Thiamin diphosphate (R10997, EC 1.2.4.4). Catalysed by 2-oxoisovalerate dehydrogenase E1 component subunit alpha: BCKDHA; 2-oxoisovalerate dehydrogenase E1 component subunit beta: BCKDHB.
  Enzyme N6-(S-propyldihydrolipoyl)lysine => Enzyme N6-(dihydrolipoyl)lysine + Propanoyl-CoA. Propanoyl-CoA + Enzyme N6-(dihydrolipoyl)lysine <=> CoA + Enzyme N6-(S-propyldihydrolipoyl)lysine (R10998, EC 2.3.1.168). Catalysed by 2-oxoisovalerate dehydrogenase E2 component (dihydrolipoyl transacylase): DBT (101690440).
  Enzyme N6-(dihydrolipoyl)lysine => Enzyme N6-(lipoyl)lysine. Enzyme N6-(dihydrolipoyl)lysine + NAD+ <=> Enzyme N6-(lipoyl)lysine + NADH + H+ (R07618, EC 1.8.1.4). Catalysed by dihydrolipoyl dehydrogenase: DLD (101675639).
  beta-Alanine <=> 3-Oxopropanoate. beta-Alanine + 2-Oxoglutarate <=> 3-Oxopropanoate + L-Glutamate (R00908, EC 2.6.1.19). Catalysed by 4-aminobutyrate aminotransferase / (S)-3-amino-2-methylpropionate transaminase: ABAT (101676585).
  Acetyl-CoA => Malonyl-CoA. ATP + Acetyl-CoA + HCO3- <=> ADP + Orthophosphate + Malonyl-CoA (R00742, EC 6.4.1.2). Catalysed by acetyl-CoA carboxylase / biotin carboxylase 2: ACACB (101681819); acetyl-CoA carboxylase / biotin carboxylase 1: ACACA (101683917).
  Malonyl-CoA => Acetyl-CoA. Malonyl-CoA <=> Acetyl-CoA + CO2 (R00233, EC 4.1.1.9). Catalysed by malonyl-CoA decarboxylase: MLYCD (101688183).
  (S)-Methylmalonyl-CoA => Propanoyl-CoA. (S)-Methylmalonyl-CoA <=> Propanoyl-CoA + CO2 (R00923, EC 4.1.1.-). Catalysed by ethylmalonyl-CoA/methylmalonyl-CoA decarboxylase: ECHDC1 (101680513), 101693790.
  (S)-Methylmalonate semialdehyde => Propanoyl-CoA. (S)-Methylmalonate semialdehyde + CoA + NAD+ <=> Propanoyl-CoA + CO2 + NADH + H+ (R00935, EC 1.2.1.27). Catalysed by malonate-semialdehyde dehydrogenase (acetylating) / methylmalonate-semialdehyde dehydrogenase: ALDH6A1.
  Succinate <=> Succinyl-CoA. GTP + Succinate + CoA <=> GDP + Orthophosphate + Succinyl-CoA (R00432, EC 6.2.1.4). Catalysed by succinyl-CoA synthetase alpha subunit: SUCLG1 (101692756); succinyl-CoA synthetase beta subunit: SUCLG2 (101677604), SUCLA2 (101687052).
  2-Hydroxybutanoic acid <=> 2-Oxobutanoate. 2-Hydroxybutanoic acid + NAD+ <=> 2-Oxobutanoate + NADH + H+ (R01000, EC 1.1.1.27). Catalysed by L-lactate dehydrogenase: 101679751, LDHA (101686734), 101686916, LDHC (101687503), LDHAL6A (101687787), LDHB (101693824), 101694133.

Modules complete in this genome:
  Propanoyl-CoA metabolism, propanoyl-CoA => succinyl-CoA (M00741)
